Galactose metabolism in Fibrobacter intestinalis

Class: Carbohydrate metabolism. Proteins placed by automatic annotation (unreviewed entries).

Member: UDP-glucose 4-epimerase (EC 5.1.3.2). Genes: SAMN05720469_12021 (A0A1M6VSM0)
  UDP-alpha-D-glucose = UDP-alpha-D-galactose [RHEA:22168]
